Valine, leucine and isoleucine biosynthesis in Populus trichocarpa
Subsystem of Path2Models BMID000000140833, a genome-scale metabolic model of Populus trichocarpa. It holds 24 reactions and 19 genes.
The model assigns no subsystems; reactions are grouped by the KEGG pathway of their KEGG reaction, so a group may be only a fragment of its pathway. Arrows are two-way because the pipeline did not curate directions.

1. R03898, EC 4.2.1.35
   H2O + citraconate(2-) <-> D-erythro-3-methylmalate(2-)  (intracellular)
   Genes: POPTR_415236 or POPTR_820830 or POPTR_821804
   KEGG R03898

2. (2R,3S)-3-methylmalate:NAD+ oxidoreductase, EC 1.1.1.85, 1.1.1.n5
   NADH(2-) + CO(2) + 2-oxobutanoate <-> D-erythro-3-methylmalate(2-) + NAD(+)  (intracellular)
   Genes: POPTR_1067569
   KEGG R00994

3. 3-Isopropylmalate:NAD+ oxidoreductase, EC 1.1.1.85
   H(+) + NADH(2-) + (2S)-2-isopropyl-3-oxosuccinate(2-) <-> NAD(+) + (2R,3S)-3-isopropylmalate(2-)  (intracellular)
   Genes: POPTR_1067569
   KEGG R04426

4. 3-Isopropylmalate hydro-lyase, EC 4.2.1.33
   (2R,3S)-3-isopropylmalate(2-) <-> 2-isopropylmaleate(2-) + H2O  (intracellular)
   Genes: POPTR_415236 or POPTR_820830 or POPTR_821804
   KEGG R04001

5. 2-Isopropylmalate hydro-lyase, EC 4.2.1.33
   (2S)-2-isopropylmalate(2-) <-> 2-isopropylmaleate(2-) + H2O  (intracellular)
   Genes: POPTR_415236 or POPTR_820830 or POPTR_821804
   KEGG R03968

6. L-leucine:NAD+ oxidoreductase (deaminating), EC 1.4.1.9
   H(+) + NADH(2-) + NH4(+) + 4-methyl-2-oxopentanoate <-> L-leucine zwitterion + H2O + NAD(+)  (intracellular)
   Genes: POPTR_1083945 or POPTR_264151 or POPTR_578099 or POPTR_710535 or POPTR_804339 or POPTR_834098
   KEGG R01088

7. L-Leucine:2-oxoglutarate aminotransferase, EC 2.6.1.42, 2.6.1.6, 2.6.1.67
   4-methyl-2-oxopentanoate + L-glutamate <-> L-leucine zwitterion + 2-oxoglutarate  (intracellular)
   Genes: POPTR_1083945 or POPTR_264151 or POPTR_578099 or POPTR_710535 or POPTR_804339 or POPTR_834098
   KEGG R01090

8. L-Valine:2-oxoglutarate aminotransferase, EC 2.6.1.42, 2.6.1.6
   3-methyl-2-oxobutanoate + L-glutamate <-> L-valine zwitterion + 2-oxoglutarate  (intracellular)
   Genes: POPTR_1083945 or POPTR_264151 or POPTR_578099 or POPTR_710535 or POPTR_804339 or POPTR_834098
   KEGG R01214

9. L-Isoleucine:2-oxoglutarate aminotransferase, EC 2.6.1.42, 2.6.1.67
   2-oxoglutarate + L-isoleucine zwitterion <-> (S)-3-methyl-2-oxovalerate + L-glutamate  (intracellular)
   Genes: POPTR_1083945 or POPTR_264151 or POPTR_578099 or POPTR_710535 or POPTR_804339 or POPTR_834098
   KEGG R02199

10. (R)-2,3-Dihydroxy-3-methylpentanoate hydro-lyase, EC 4.2.1.9
   H2O + (S)-3-methyl-2-oxovalerate <-> (2R,3R)-2,3-dihydroxy-3-methylpentanoate  (intracellular)
   Genes: POPTR_814873 or POPTR_830949
   KEGG R05070

11. (R)-2,3-Dihydroxy-3-methylpentanoate:NADP+ oxidoreductase (isomerizing), EC 1.1.1.86
   H(+) + (R)-3-hydroxy-3-methyl-2-oxopentanoate + NADPH <-> (2R,3R)-2,3-dihydroxy-3-methylpentanoate + NADP(+)  (intracellular)
   Genes: POPTR_817858 or POPTR_827835
   KEGG R05068

12. (R)-2,3-Dihydroxy-3-methylbutanoate:NADP+ oxidoreductase (isomerizing), EC 1.1.1.86
   H(+) + 3-hydroxy-3-methyl-2-oxobutanoate + NADPH <-> NADP(+) + 2,3-dihydroxy-3-methylbutanoate  (intracellular)
   Genes: POPTR_817858 or POPTR_827835
   KEGG R04440

13. 2,3-Dihydroxy-3-methylbutanoate hydro-lyase, EC 4.2.1.9
   2,3-dihydroxy-3-methylbutanoate <-> H2O + 3-methyl-2-oxobutanoate  (intracellular)
   Genes: POPTR_814873 or POPTR_830949
   KEGG R01209, R04441

14. acetyl-CoA:3-methyl-2-oxobutanoate C-acetyltransferase (thioester-hydrolysing, carboxymethyl-forming), EC 2.3.3.13, 4.1.3.12
   H2O + acetyl-CoA(4-) + 3-methyl-2-oxobutanoate <-> H(+) + CoA + (2S)-2-isopropylmalate(2-)  (intracellular)
   Genes: POPTR_861364
   KEGG R01213

15. L-Valine:pyruvate aminotransferase, EC 2.6.1.66
   3-methyl-2-oxobutanoate + L-alanine zwitterion <-> L-valine zwitterion + pyruvate  (intracellular)
   Genes: POPTR_1083945 or POPTR_264151 or POPTR_578099 or POPTR_710535 or POPTR_804339 or POPTR_834098
   KEGG R01215

16. pyruvate:2-oxobutanoate acetaldehydetransferase (decarboxylating), EC 2.2.1.6, 4.1.3.18
   H(+) + 2-oxobutanoate + pyruvate <-> (S)-2-hydroxy-2-ethyl-3-oxobutanoate + CO(2)  (intracellular)
   Genes: POPTR_1081797 or POPTR_419949 or POPTR_666677
   KEGG R08648

17. (S)-2-Aceto-2-hydroxybutanoate:NADP+ oxidoreductase (isomerizing), EC 1.1.1.86, 5.4.99.3
   (S)-2-hydroxy-2-ethyl-3-oxobutanoate <-> (R)-3-hydroxy-3-methyl-2-oxopentanoate  (intracellular)
   Genes: POPTR_817858 or POPTR_827835
   KEGG R05069

18. pyruvate:pyruvate acetaldehydetransferase (decarboxylating), EC 2.2.1.6, 4.1.3.18
   H(+) + 2 pyruvate <-> CO(2) + 2-acetyllactate  (intracellular)
   Genes: POPTR_1081797 or POPTR_419949 or POPTR_666677
   KEGG R00006, R00226

19. 2-Acetolactate methylmutase, EC 1.1.1.86, 5.4.99.3
   3-hydroxy-3-methyl-2-oxobutanoate <-> 2-acetyllactate  (intracellular)
   Genes: POPTR_817858 or POPTR_827835
   KEGG R03052, R05071

20. R01652, EC 1.1.1.85
   H(+) + (2S)-2-isopropyl-3-oxosuccinate(2-) <-> CO(2) + 4-methyl-2-oxopentanoate  (intracellular)
   Genes: POPTR_1067569
   KEGG R01652

21. L-Valine:NAD+ oxidoreductase(deaminating), EC 1.4.1.23, 1.4.1.9
   H(+) + NADH(2-) + NH4(+) + 3-methyl-2-oxobutanoate <-> L-valine zwitterion + H2O + NAD(+)  (intracellular)
   Genes: POPTR_1083945 or POPTR_264151 or POPTR_578099 or POPTR_710535 or POPTR_804339 or POPTR_834098
   KEGG R01434

22. L-Isoleucine:NAD+ oxidoreductase(deaminating), EC 1.4.1.9
   H2O + L-isoleucine zwitterion + NAD(+) <-> H(+) + NADH(2-) + NH4(+) + (S)-3-methyl-2-oxovalerate  (intracellular)
   Genes: POPTR_1083945 or POPTR_264151 or POPTR_578099 or POPTR_710535 or POPTR_804339 or POPTR_834098
   KEGG R02196

23. L-threonine ammonia-lyase (2-oxobutanoate-forming), EC 4.3.1.19
   NH4(+) + 2-oxobutanoate <-> L-threonine zwitterion  (intracellular)
   Genes: POPTR_826476
   KEGG R00996

24. (R)-2-Methylmalate hydro-lyase, EC 4.2.1.35
   H2O + citraconate(2-) <-> D-citramalate(2-)  (intracellular)
   Genes: POPTR_415236 or POPTR_820830 or POPTR_821804
   KEGG R03896